A KEGG organism pathway
Organism: Weissella hellenica (Prokaryotes > Bacteria > Bacilli > Weissella)
Derived from the reference map by orthology, which does not show that the pathway is active here.

## Reaction sequence 1
(1) Pyruvate + Thiamin diphosphate => 2-(alpha-Hydroxyethyl)thiamine diphosphate. Pyruvate + Thiamin diphosphate <=> 2-(alpha-Hydroxyethyl)thiamine diphosphate + CO2 (R00014, EC 1.2.4.1). Catalysed by pyruvate dehydrogenase E1 component subunit alpha: EFA59_05140; pyruvate dehydrogenase E1 component subunit beta: EFA59_05135.
(2) 2-(alpha-Hydroxyethyl)thiamine diphosphate + Enzyme N6-(lipoyl)lysine <=> [Dihydrolipoyllysine-residue acetyltransferase] S-acetyldihydrolipoyllysine + Thiamin diphosphate (R03270, EC 1.2.4.1). Catalysed by pyruvate dehydrogenase E1 component subunit alpha: EFA59_05140; pyruvate dehydrogenase E1 component subunit beta: EFA59_05135.
(3) [Dihydrolipoyllysine-residue acetyltransferase] S-acetyldihydrolipoyllysine <=> Acetyl-CoA + Enzyme N6-(dihydrolipoyl)lysine. Acetyl-CoA + Enzyme N6-(dihydrolipoyl)lysine <=> CoA + [Dihydrolipoyllysine-residue acetyltransferase] S-acetyldihydrolipoyllysine (R02569, EC 2.3.1.12). Catalysed by pyruvate dehydrogenase E2 component (dihydrolipoyllysine-residue acetyltransferase): EFA59_05130.
  Alternative to steps 1-3: Pyruvate => Acetyl-CoA. Pyruvate + CoA + NAD+ <=> Acetyl-CoA + CO2 + NADH + H+ (R00209, EC 1.2.1.104). Catalysed by pyruvate dehydrogenase E1 component subunit alpha: EFA59_05140; pyruvate dehydrogenase E1 component subunit beta: EFA59_05135; dihydrolipoyl dehydrogenase: lpdA (EFA59_05125); pyruvate dehydrogenase E2 component (dihydrolipoyllysine-residue acetyltransferase): EFA59_05130.
(4) Enzyme N6-(dihydrolipoyl)lysine <=> Enzyme N6-(lipoyl)lysine. Enzyme N6-(dihydrolipoyl)lysine + NAD+ <=> Enzyme N6-(lipoyl)lysine + NADH + H+ (R07618, EC 1.8.1.4). Catalysed by dihydrolipoyl dehydrogenase: lpdA.

## Further reactions
  Pyruvate => Oxaloacetate. ATP + Pyruvate + HCO3- <=> ADP + Orthophosphate + Oxaloacetate (R00344, EC 6.4.1.1). Catalysed by pyruvate carboxylase: EFA59_04040.

The pathway described above: Citrate cycle (TCA cycle) - Weissella hellenica
KEGG pathway whe00020
Class: Metabolism > Carbohydrate metabolism

## Modules complete in this genome
  Pyruvate oxidation, pyruvate => acetyl-CoA (M00307)
